Pseudomonas putida L2890

Carbohydrate-active enzymes of this genome, by CAZy family (locus or protein name [GenBank protein]).
Taxonomy ID: 303
Lineage: cellular organisms; Bacteria; Pseudomonadati; Pseudomonadota; Gammaproteobacteria; Pseudomonadales; Pseudomonadaceae; Pseudomonas; group; Pseudomonas putida
Glycoside Hydrolases (GH) in 31 proteins; GlycosylTransferases (GT) in 41 proteins; Polysaccharide Lyases (PL) in 2 proteins; Carbohydrate Esterases (CE) in 2 proteins; Carbohydrate-Binding Modules (CBM) in 6 proteins

GH3
  RIF00_19840 (NagZ) [WNI11248.1]
  RIF00_23390 (BglX) [WNI07438.1]
GH5
  RIF00_22260 [WNI11261.1]
GH13
  RIF00_10865 [WNI10433.1]
  RIF00_10870 (TreS) [WNI10434.1]
  RIF00_10900 [WNI10440.1]
  RIF00_16455 (TreS) [WNI06152.1]
GH15
  RIF00_10935 [WNI10446.1]
GH17
  RIF00_21970 [WNI07169.1]
GH17+GT2
  RIF00_22750 [WNI07312.1]
GH23
  RIF00_05655 (MltF) [WNI09469.1]
  RIF00_14255 [WNI11086.1]
  RIF00_08965 [WNI10085.1]
  RIF00_19905 [WNI06791.1]
  RIF00_19090 [WNI06643.1]
GH50
  RIF00_06250 [WNI09580.1]
GH73
  RIF00_07780 (FlgJ) [WNI09858.1]
GH77
  RIF00_10905 (MalQ) [WNI10441.1]
GH102
  RIF00_26155 [WNI07953.1]
GH103
  RIF00_25260 [WNI07782.1]
  RIF00_25295 (MltB) [WNI07789.1]
GH148
  RIF00_15515 [WNI05985.1]
GH186
  RIF00_26435 [WNI08006.1]
GHnc
  RIF00_09575 [WNI10201.1]
  RIF00_28955 (fragment) [WNI11567.1]
  RIF00_09950 [WNI10272.1]
  RIF00_20970 (MltG) [WNI06986.1]
  RIF00_25290 [WNI07788.1]
GT2
  RIF00_23970 [WNI07544.1]
  RIF00_15000 [WNI05885.1]
  RIF00_26430 (MdoH) [WNI08005.1]
  RIF00_15465 [WNI05975.1]
  RIF00_15490 [WNI05980.1]
  RIF00_16410 [WNI06144.1]
  RIF00_21640 [WNI07107.1]
  RIF00_15480 [WNI05978.1]
  RIF00_21635 [WNI07106.1]
  RIF00_00250 [WNI08460.1]
  RIF00_29790 (fragment) [WNI11734.1]
GT4
  RIF00_25980 [WNI07919.1]
  RIF00_19940 [WNI06798.1]
  RIF00_21595 [WNI07100.1]
  RIF00_01910 [WNI08769.1]
  RIF00_04240 [WNI09195.1]
  RIF00_26005 [WNI07924.1]
  RIF00_21590 [WNI07099.1]
  RIF00_23560 [WNI07469.1]
  RIF00_15470 [WNI05976.1]
GT4+GT4
  RIF00_21670 [WNI07113.1]
GT4+GT4+GT4
  RIF00_21710 [WNI07119.1]
GT5
  RIF00_10915 (GlgA) [WNI10443.1]
GT9
  RIF00_01900 (WaaF) [WNI08767.1]
  RIF00_01905 (WaaC) [WNI08768.1]
GT19
  RIF00_22630 (LpxB) [WNI07288.1]
GT26
  RIF00_15460 [WNI05974.1]
GT28
  RIF00_23730 (MurG) [WNI07502.1]
GT30
  RIF00_25930 (WaaA) [WNI07909.1]
GT35
  RIF00_26510 [WNI08020.1]
GT51
  RIF00_26715 [WNI08057.1]
  RIF00_03230 (PbpC) [WNI09012.1]
  RIF00_24545 (MrcB) [WNI07652.1]
GT73
  RIF00_16005 [WNI06074.1]
GT104
  RIF00_21315 (EarP) [WNI07046.1]
GT119
  RIF00_25300 (RodA) [WNI11282.1]
  RIF00_23735 (FtsW) [WNI11269.1]
GT121
  RIF00_25970 [WNI07917.1]
GTnc
  RIF00_25990 [WNI07921.1]
  RIF00_08055 [WNI09911.1]
PL5
  RIF00_24000 [WNI07550.1]
PL7
  RIF00_12295 [WNI10706.1]
CE4
  RIF00_08270 (PuuE) [WNI09953.1]
CE11
  RIF00_23700 (LpxC) [WNI07496.1]
CBM48+GH13
  RIF00_10890 (GlgX) [WNI10438.1]
  RIF00_10875 (GlgB) [WNI10435.1]
  RIF00_10910 (TreZ) [WNI10442.1]
CBM50
  RIF00_25775 [WNI07878.1]
  RIF00_22545 [WNI11263.1]
  RIF00_01415 (LysM) [WNI08678.1]